Protein homeostasis > proteolysis > metallopeptidase activities > aminopeptidase activities
Helianthus annuus, MapMan bin assignment (PLAZA 5.0)

Identifier: 19.4.5.6
Parent bin: Protein homeostasis > proteolysis > metallopeptidase activities
Child terms with annotated genes: Protein homeostasis > proteolysis > metallopeptidase activities > aminopeptidase activities > M24-class methionyl aminopeptidase (MAP1) (4); Protein homeostasis > proteolysis > metallopeptidase activities > aminopeptidase activities > M24-class methionyl aminopeptidase (MAP2) (1); Protein homeostasis > proteolysis > metallopeptidase activities > aminopeptidase activities > M17-class leucyl aminopeptidase (LAP) (5); Protein homeostasis > proteolysis > metallopeptidase activities > aminopeptidase activities > M18-class aspartyl aminopeptidase (DAP) (2); Protein homeostasis > proteolysis > metallopeptidase activities > aminopeptidase activities > M1-class neutral/aromatic-hydroxyl amino acid aminopeptidase (6); Protein homeostasis > proteolysis > metallopeptidase activities > aminopeptidase activities > M20-class IAA-amino acid hydrolase (7)

Protein homeostasis > proteolysis > metallopeptidase activities > aminopeptidase activities > M24-class methionyl aminopeptidase (MAP1) (4):
HanXRQChr02g0037861, HanXRQChr06g0169451, HanXRQChr12g0378941, HanXRQChr17g0568061

Protein homeostasis > proteolysis > metallopeptidase activities > aminopeptidase activities > M24-class methionyl aminopeptidase (MAP2) (1):
HanXRQChr12g0379661

Protein homeostasis > proteolysis > metallopeptidase activities > aminopeptidase activities > M17-class leucyl aminopeptidase (LAP) (5):
- HanXRQChr12g0357571
- HanXRQChr03g0064921
- HanXRQChr10g0313771
- HanXRQChr12g0357581
- HanXRQChr09g0245791

Protein homeostasis > proteolysis > metallopeptidase activities > aminopeptidase activities > M18-class aspartyl aminopeptidase (DAP) (2):
HanXRQChr04g0100351 HanXRQChr11g0342211

Protein homeostasis > proteolysis > metallopeptidase activities > aminopeptidase activities > M1-class neutral/aromatic-hydroxyl amino acid aminopeptidase (6):
- HanXRQChr13g0416311
- HanXRQChr09g0276651
- HanXRQChr03g0086881
- HanXRQChr03g0086871
- HanXRQChr06g0181111
- HanXRQChr12g0367761

Protein homeostasis > proteolysis > metallopeptidase activities > aminopeptidase activities > M20-class IAA-amino acid hydrolase (7):
HanXRQChr02g0031481, HanXRQChr03g0060401, HanXRQChr08g0209041, HanXRQChr09g0260441, HanXRQChr10g0309681, HanXRQChr12g0360671, HanXRQChr12g0371291
